One subsystem of AGORA2 Lascolabacillus massiliensis DSM 100190, a genome-scale metabolic model of Lascolabacillus massiliensis DSM 100190, version 2.01: 17 reactions and 19 genes.
Reactions are grouped by the subsystem they have in other AGORA2 strains.

1. Adenosylhomocysteinase, EC 3.3.1.1
   S-Adenosyl-L-homocysteine + H2O <-> Adenosine + L-homocysteine  (cytoplasm)
   Genes: BN1354_RS04735

2. O-Acetyl-L-homoserine acetate-lyase, EC 2.5.1.49
   O-Acetyl-L-homoserine + Reduced thioredoxin + thiosulfate(2-) <-> Acetate + H+ + L-homocysteine + Sulfite + Oxidized thioredoxin  (cytoplasm)
   Genes: BN1354_RS00300 or BN1354_RS04830

3. cysteine synthase (Thiosulfate), EC 2.5.1.47
   O-Acetyl-L-serine + Reduced thioredoxin + thiosulfate(2-) <-> Acetate + L-cysteine + H+ + Sulfite + Oxidized thioredoxin  (cytoplasm)
   Genes: BN1354_RS04810 or BN1354_RS00610

4. Cysteine Transaminase, EC 2.6.1.1, 2.6.1.3
   2-Oxoglutarate + L-cysteine <-> L-glutamate + 3-mercaptopyruvate  (cytoplasm)
   Genes: BN1354_RS03595 or BN1354_RS11580 or BN1354_RS11325

5. O-succinylhomoserine lyase (L-cysteine), EC 2.5.1.48
   L-cysteine + O-Succinyl-L-homoserine -> L-cystathionine + H+ + Succinate  (cytoplasm)
   Genes: BN1354_RS04830 or BN1354_RS00300

6. cystathionine b-lyase, EC 4.4.1.8
   L-cystathionine + H2O -> L-homocysteine + Ammonium + Pyruvate  (cytoplasm)
   Genes: BN1354_RS03040

7. 5-MethyltetrahydrofolateL-homocysteine S-methyltransferase, EC 2.1.1.13
   5-Methyltetrahydrofolate + L-homocysteine <-> H+ + L-methionine + 5,6,7,8-Tetrahydrofolate  (cytoplasm)
   Genes: BN1354_RS08675

8. Methionine Adenosyltransferase, EC 2.5.1.6
   ATP + H2O + L-methionine -> S-Adenosyl-L-methionine + phosphate + Diphosphate  (cytoplasm)
   Genes: BN1354_RS08405

9. L-methionine-S-oxide reductase, reversible, EC 1.8.4.13, 1.8.4.14
   L-Methionine Sulfoxide + Reduced thioredoxin <-> H2O + L-methionine + Oxidized thioredoxin  (cytoplasm)
   Genes: BN1354_RS03110

10. O-acetylhomoserine (thiol)-lyase, EC 2.5.1.49
   O-Acetyl-L-homoserine + Hydrogen sulfide -> Acetate + H+ + L-homocysteine  (cytoplasm)
   Genes: BN1354_RS00300 or BN1354_RS04830

11. homoserine O-succinyltransferase, EC 2.3.1.46
   L-homoserine + Succinyl-CoA -> CoA + O-Succinyl-L-homoserine  (cytoplasm)
   Genes: BN1354_RS03230

12. O-succinylhomoserine lyase (H2S), irreversible, EC 4.2.99.9
   Hydrogen sulfide + O-Succinyl-L-homoserine -> H+ + L-homocysteine + Succinate  (cytoplasm)
   Genes: BN1354_RS04830 or BN1354_RS00300

13. L-methionine-R-sulfoxide reductase, EC 1.8.4.14
   L-methionine-R-sulfoxide + Reduced thioredoxin -> H2O + L-methionine + Oxidized thioredoxin  (cytoplasm)
   Genes: BN1354_RS03110

14. RE3009C
   Phosphoadenosine phosphosulfate + Reduced thioredoxin -> 2 H+ + adenosine 3,5-bismonophosphate(4-) + Sulfite + Oxidized thioredoxin  (cytoplasm)
   Genes: BN1354_RS10875 or BN1354_RS08615 or BN1354_RS09245 or BN1354_RS11300

15. Serine acetyltransferase (EC 2.3.1.30)
   Acetyl-CoA + L-serine -> O-Acetyl-L-serine + CoA  (cytoplasm)
   Genes: BN1354_RS00615

16. cysteine synthase, EC 2.5.1.47
   O-Acetyl-L-serine + Hydrogen sulfide -> Acetate + L-cysteine + H+  (cytoplasm)
   Genes: BN1354_RS04810 or BN1354_RS00610

17. L-Serine Ammonia-Lyase Ec:4.3.1.17
   L-serine -> Ammonium + Pyruvate  (cytoplasm)
   Genes: BN1354_RS07060 and BN1354_RS07060

Subsystem: Methionine and cysteine metabolism